Acetyl-CoA biosynthesis in Aliiruegeria lutimaris

Class: Metabolic intermediate biosynthesis. Proteins placed by automatic annotation (unreviewed entries).

Sub-pathway: acetyl-CoA from acetate
Step 1 of 2: acetate kinase (EC 2.7.2.1). Genes: ackA (SAMN04488026_10706, A0A1G9HRQ6)
  acetate + ATP = acetyl phosphate + ADP [RHEA:11352]
Step 2 of 2: phosphate acetyltransferase (EC 2.3.1.8). Genes: SAMN04488026_103050 (A0A1G8Z0J6)
  acetyl-CoA + phosphate = acetyl phosphate + CoA [RHEA:19521]
